UDP-alpha-D-glucuronate biosynthesis in Collybiopsis confluens

Class: Nucleotide-sugar biosynthesis. Proteins placed by automatic annotation (unreviewed entries).

Sub-pathway: UDP-alpha-D-glucuronate from UDP-alpha-D-glucose
Step 1 of 1: UDP-glucose 6-dehydrogenase (EC 1.1.1.22). Genes: D9757_011333 (A0A8H5GGS5)
  UDP-alpha-D-glucose + 2 NAD(+) + H2O = UDP-alpha-D-glucuronate + 2 NADH + 3 H(+) [RHEA:23596]
